Porphyrin and chlorophyll metabolism in Brucella suis biovar 1 (strain 1330)
Subsystem of Path2Models BMID000000142422, a genome-scale metabolic model of Brucella suis biovar 1 (strain 1330). It holds 45 reactions and 39 genes.
The model assigns no subsystems; reactions are grouped by the KEGG pathway of their KEGG reaction, so a group may be only a fragment of its pathway. Arrows are two-way because the pipeline did not curate directions.

- H(+) + glycine + succinyl-CoA(5-) <=> CoA + CO(2) + 5-aminolevulinate in the intracellular. succinyl-CoA:glycine C-succinyltransferase (decarboxylating) (EC 2.3.1.37), encoded by BS1330_I0320. KEGG R00830.
- H(+) + 2 H2O + porphobilinogen(1-) <=> 2 5-aminolevulinate in the intracellular. 5-aminolevulinate hydro-lyase (adding 5-aminolevulinate and cyclizing; porphobilinogen-forming) (EC 4.2.1.24), encoded by BS1330_I0753. KEGG R00036.
- 5-aminolevulinate <=> (S)-4-amino-5-oxopentanoic acid zwitterion in the intracellular. (S)-4-Amino-5-oxopentanoate 4,5-aminomutase (EC 5.4.3.8), encoded by BS1330_II0430 or BS1330_II1100. KEGG R02272.
- 2 CO(2) + 2 5'-deoxyadenosine + protoporphyrinogen(2-) + 2 L-methionine zwitterion <=> 2 S-adenosyl-L-methionine + coproporphyrinogen III(4-) in the intracellular. coproporphyrinogen-III:S-adenosyl-L-methionine oxidoreductase(decarboxylating) (EC 1.3.99.22), encoded by BS1330_I0176 or BS1330_I0651 or BS1330_II1190 or BS1330_I1544. KEGG R06895.
- H(+) + 2 S-adenosyl-L-homocysteine + dihydrosirohydrochlorin <=> 2 S-adenosyl-L-methionine + uroporphyrinogen III(8-) in the intracellular. S-adenosyl-L-methionine:uroporphyrin-III C-methyltransferase (EC 2.1.1.107), encoded by BS1330_I0179 or BS1330_I1293. KEGG R03194.
- H(+) + S-adenosyl-L-homocysteine + cobalt-factor III <=> S-adenosyl-L-methionine + cobalt-sirohydrochlorin in the intracellular. S-adenosyl-L-methionine:cobalt-factor-II C20-methyltransferase (EC 2.1.1.151), encoded by BS1330_I1284. KEGG R05808.
- S-adenosyl-L-homocysteine + cobalt-precorrin 4 <=> S-adenosyl-L-methionine + cobalt-precorrin 3 in the intracellular. R05809 (EC 2.1.1.131), encoded by BS1330_I1285. KEGG R05809.
- H(+) + S-adenosyl-L-homocysteine + cobalt-precorrin 5 <=> S-adenosyl-L-methionine + cobalt-precorrin 4 in the intracellular. cobalt-precorrin-4 methyltransferase (EC 2.1.1.133), encoded by BS1330_I1296. KEGG R05810.
- H(+) + precorrin-3A(7-) + S-adenosyl-L-homocysteine <=> S-adenosyl-L-methionine + dihydrosirohydrochlorin in the intracellular. S-adenosyl-L-methionine:precorrin-4 C20-methyltransferase (EC 2.1.1.130), encoded by BS1330_I1284. KEGG R03948.
- 2 H(+) + precorrin-4(8-) + S-adenosyl-L-homocysteine <=> precorrin-3B(7-) + S-adenosyl-L-methionine in the intracellular. S-adenosyl-L-methionine:precorrin-3B C17-methyltransferase (EC 2.1.1.131), encoded by BS1330_I1285. KEGG R05180.
- H(+) + precorrin-5(8-) + S-adenosyl-L-homocysteine <=> precorrin-4(8-) + S-adenosyl-L-methionine in the intracellular. S-adenosyl-L-methionine:precorrin-4 C11 methyltransferase (EC 2.1.1.133), encoded by BS1330_I1296. KEGG R05181.
- 2 H(+) + CO(2) + precorrin-8X(7-) + 2 S-adenosyl-L-homocysteine <=> 2 S-adenosyl-L-methionine + precorrin-6B in the intracellular. S-Adenosyl-L-methionine:1-precorrin-6Y C5,15-methyltransferase (C-12-decarboxylating) (EC 2.1.1.132), encoded by BS1330_I1281. KEGG R05149.
- 2 H(+) + S-adenosyl-L-homocysteine + cobalt-precorrin-6A <=> S-adenosyl-L-methionine + Cobalt-precorrin 5B in the intracellular. S-adenosyl-L-methionine:cobalt-precorrin-5B (C1)-methyltransferase (EC 2.1.1.195), encoded by BS1330_I1294. KEGG R07773.
- H(+) + acetaldehyde + Cobalt-precorrin 5B <=> 2 H(+) + H2O + cobalt-precorrin 5 in the intracellular. cobalt-precorrin 5A acylhydrolase (EC 3.7.1.12), encoded by BS1330_I1285 or BS1330_I1297. KEGG R07772.
- H(+) + H(+) + precorrin-6A + NADPH <=> NADP(+) + precorrin-6B in the intracellular. precorrin-6Y:NADP+ oxidoreductase (EC 1.3.1.54), encoded by BS1330_I1295. KEGG R05150.
- H(+) + cobalt-precorrin-6A + NADPH <=> NADP(+) + cobalt-dihydro-precorrin 6 in the intracellular. R05812 (EC 1.3.1.54), encoded by BS1330_I1295. KEGG R05812.
- H(+) + NADH(2-) + precorrin-3A(7-) + dioxygen <=> precorrin-3B(7-) + H2O + NAD(+) in the intracellular. precorrin-3A,NADH:oxygen oxidoreductase (20-hydroxylating) (EC 1.14.13.83), encoded by BS1330_I1282. KEGG R05217.
- H(+) + NADH(2-) + sirohydrochlorin <=> NAD(+) + dihydrosirohydrochlorin in the intracellular. S-Adenosyl-L-methionine:uroporphyrin-III C-methyltransferase (EC 1.3.1.76, 2.1.1.107), encoded by BS1330_I0179. KEGG R03947.
- 4 H(+) + uroporphyrinogen III(8-) <=> 4 CO(2) + coproporphyrinogen III(4-) in the intracellular. Uroporphyrinogen-III carboxy-lyase (EC 4.1.1.37), encoded by BS1330_I2060. KEGG R03197.
- 2 H(+) + dioxygen + coproporphyrinogen III(4-) <=> 2 CO(2) + 2 H2O + protoporphyrinogen(2-) in the intracellular. Coproporphyrinogen:oxygen oxidoreductase(decarboxylating) (EC 1.3.3.3), encoded by BS1330_I1544 or BS1330_I0176 or BS1330_I0651 or BS1330_II1190. KEGG R03220.
- 4 H(+) + uroporphyrinogen I <=> 4 CO(2) + coproporphyrinogen I in the intracellular. Uroporphyrinogen I carboxy-lyase (EC 4.1.1.37), encoded by BS1330_I2060. KEGG R04972.
- H2O + uroporphyrinogen III(8-) <=> preuroporphyrinogen(8-) in the intracellular. Hydroxymethylbilane hydro-lyase(cyclizing) (EC 4.2.1.75), encoded by BS1330_I1880. KEGG R03165.
- H2O + 4 porphobilinogen(1-) <=> 4 NH4(+) + preuroporphyrinogen(8-) in the intracellular. porphobilinogen:(4-[2-carboxyethyl]-3-[carboxymethyl]pyrrol-2-yl)methyltransferase (hydrolysing) (EC 2.5.1.61, 4.2.1.24, 4.3.1.8), encoded by BS1330_I1881. KEGG R00084.
- H2O + heme b + Farnesyl diphosphate <=> diphosphate(3-) + ferroheme o in the intracellular. protoheme IX farnesyltransferase (EC 2.5.1.-), encoded by BS1330_I0470. KEGG R07411.
- ferroheme o <=> heme a in the intracellular. R07412, encoded by BS1330_I0783. KEGG R07412.
- ATP + L-glutamate + tRNA(Glu) <=> diphosphate(3-) + AMP + L-glutamyl-tRNA(Glu) in the intracellular. L-glutamate:tRNA(Glu) ligase (AMP-forming) (EC 6.1.1.17, 6.1.1.24), encoded by BS1330_I1012 or BS1330_I1143. KEGG R05578.
- H(+) + GTP + adenosylcobinamide phosphate(1-) <=> diphosphate(3-) + adenosylcobinamide-GDP in the intracellular. R05222 (EC 2.7.7.62), encoded by BS1330_I1304. KEGG R05222.
- H(+) + GMP(3-) + adenosylcobalamin <=> adenosylcobinamide-GDP + alpha-ribazole in the intracellular. R05223 (EC 2.7.8.26), encoded by BS1330_I0862. KEGG R05223.
- 2 H(+) + heme b <=> Fe(2+) + Protoporphyrin in the intracellular. protoheme ferro-lyase (protoporphyrin-forming) (EC 4.99.1.1), encoded by BS1330_II0076. KEGG R00310.
- H(+) + 2 H(+) + siroheme <=> Fe(2+) + sirohydrochlorin in the intracellular. S-Adenosyl-L-methionine:uroporphyrin-III C-methyltransferase (EC 4.99.1.4), encoded by BS1330_I0179. KEGG R02864.
- H(+) + precorrin-8X(7-) <=> hydrogenobyrinate in the intracellular. Precorrin 8X 11,12-methylmutase (EC 5.4.1.2), encoded by BS1330_I1283. KEGG R05177.
- 2 H2O + 2 ATP + 2 L-glutamine zwitterion + hydrogenobyrinate <=> 2 H(+) + 2 ADP + 2 L-glutamate + 2 phosphate + hydrogenobyrinate a,c-diamide in the intracellular. R05224 (EC 6.3.5.9), encoded by BS1330_I1292. KEGG R05224.
- 2 H(+) + 2 ADP + 2 L-glutamate + 2 phosphate + cob(II)yrinic acid a,c diamide(4-) <=> cob(II)yrinate(6-) + 2 H2O + 2 ATP + 2 L-glutamine zwitterion in the intracellular. cobyrinate:L-glutamine amido-ligase (ADP-forming) (EC 6.3.5.11), encoded by BS1330_I1292. KEGG R05815.
- cob(II)yrinate(6-) <=> cobalt-precorrin-8X in the intracellular. R05814 (EC 5.4.1.2), encoded by BS1330_I1283. KEGG R05814.
- 4 H(+) + 4 ADP + adenosylcobyrate + 4 L-glutamate + 4 phosphate <=> adenosylcob(III)yrinate a,c-diamide + 4 H2O + 4 ATP + 4 L-glutamine zwitterion in the intracellular. R05225 (EC 6.3.5.10), encoded by BS1330_I1307. KEGG R05225.
- H(+) + ATP + Cob(I)yrinate a,c diamide <=> adenosylcob(III)yrinate a,c-diamide + triphosphate(4-) in the intracellular. ATP:cob(I)yrinic acid-a,c-diamide Cobeta-adenosyltransferase (EC 2.5.1.17), encoded by BS1330_I1301. KEGG R05220.
- H(+) + cob(I)inamide + ATP <=> triphosphate(4-) + adenosylcobinamide in the intracellular. ATP:cobinamide Cobeta-adenosyltransferase (EC 2.5.1.17), encoded by BS1330_I1301. KEGG R07268.
- H(+) + ADP + adenosylcobinamide phosphate(1-) <=> ATP + adenosylcobinamide in the intracellular. R05221 (EC 2.7.1.156), encoded by BS1330_I1304. KEGG R05221.
- H(+) + GTP + adenosylcobinamide <=> H(+) + GDP(2-) + adenosylcobinamide phosphate(1-) in the intracellular. R06558 (EC 2.7.1.156), encoded by BS1330_I1304. KEGG R06558.
- H(+) + ADP + adenosylcobinamide phosphate(1-) + phosphate <=> (R)-1-ammoniopropan-2-yl phosphate(1-) + ATP + adenosylcobyrate in the intracellular. adenosylcobyric acid:(R)-1-aminopropan-2-yl phosphate ligase (EC 6.3.1.10), encoded by BS1330_I1290 or BS1330_I1291. KEGG R06529.
- H(+) + adenosylcobinamide + ADP + phosphate <=> (2R)-2-hydroxypropylammonium + ATP + adenosylcobyrate in the intracellular. adenosylcobyric acid:(R)-1-aminopropan-2-ol ligase (ADP-forming) (EC 6.3.1.10), encoded by BS1330_I1290 or BS1330_I1291. KEGG R07302.
- H2O + adenosylcobinamide <=> (2R)-2-hydroxypropylammonium + adenosylcobyrate in the intracellular. adenosylcobinamide amidohydrolase (EC 3.5.1.90), encoded by BS1330_I1290 or BS1330_I1291. KEGG R05226.
- H2O + ATP + Co(2+) + hydrogenobyrinate a,c-diamide <=> 3 H(+) + ADP + phosphate + cob(II)yrinic acid a,c diamide(4-) in the intracellular. hydrogenobyrinic-acid-a,c-diamide:cobalt cobalt-ligase (ADP-forming) (EC 6.6.1.2), encoded by BS1330_I1302 or BS1330_I2015 or BS1330_I2016. KEGG R05227.
- 2 H(+) + flavin mononucleotide + 2 Cob(I)yrinate a,c diamide <=> FMNH2 + 2 cob(II)yrinic acid a,c diamide(4-) in the intracellular. cob(II)yrinic acid-a,c-diamide:FMN oxidoreductase (EC 1.16.8.1), encoded by BS1330_I1288. KEGG R05218.
- H(+) + alpha-ribazole 5'-phosphate(2-) + nicotinate <=> 5,6-dimethylbenzimidazole + nicotinate beta-D-ribonucleotide in the intracellular. Nicotinate-nucleotide:dimethylbenzimidazole phospho-D-ribosyltransferase (EC 2.4.2.21), encoded by BS1330_I0863. KEGG R04148.